ecModel (Yeast-Species-GEMs, ec_Lachancea_fermentati_GEM): Thiamine metabolism
Organism: Lachancea fermentati
13 reactions and 12 genes.

- FMN + H2O -> phosphate + riboflavin in the extracellular. acid phosphatase (secreted) (EC 3.1.3.2), encoded by PHO5 [YBR093C] or PHO11 [YAR071W] or PHO3 [YBR092C] or PHO12 [YHR215W].
- 5-(2-hydroxyethyl)-4-methylthiazole + ATP -> 4-methyl-5-(2-phosphonooxyethyl)thiazole + ADP + H+ in the cytoplasm. hydroxyethylthiazole kinase (EC 2.5.1.3, 2.7.1.50), encoded by THI6 [A0A1G4M988_LACFM].
- 4-amino-2-methyl-5-diphosphomethylpyrimidine + 4-methyl-5-(2-phosphonooxyethyl)thiazole + H+ -> diphosphate + TMP in the cytoplasm. thiamine-phosphate diphosphorylase (EC 2.5.1.3, 2.7.1.50), encoded by THI6 [A0A1G4M988_LACFM].
- 4-amino-5-hydroxymethyl-2-methylpyrimidine + ATP -> 4-amino-2-methyl-5-phosphomethylpyrimidine + ADP + H+ in the cytoplasm. hydroxymethylpyrimidine kinase (ATP) (EC 2.7.1.49, 2.7.4.7), encoded by THI20 [YOL055C] or THI21 [YPL258C] or THI22 [A0A1G4MH94_LACFM].
- 4-amino-2-methyl-5-phosphomethylpyrimidine + ATP -> 4-amino-2-methyl-5-diphosphomethylpyrimidine + ADP in the cytoplasm. phosphomethylpyrimidine kinase (EC 2.7.1.49, 2.7.4.7), encoded by THI20 [YOL055C] or THI21 [YPL258C] or THI22 [A0A1G4MH94_LACFM].
- 2 H2O + TDP -> H+ + 2 phosphate + thiamine in the extracellular. thiamin diphosphatase (EC 3.1.3.2), encoded by PHO3 [YBR092C].
- H2O + TMP -> phosphate + thiamine in the extracellular. thiamin phosphatase (EC 3.1.3.2), encoded by PHO3 [YBR092C].
- AMP + ATP -> pmet_r_0148 in the cytoplasm. adenylate kinase (arm), encoded by FAP7 [A0A1G4M7N3_LACFM] or ADK1 [A0A1G4MJL6_LACFM].
- pmet_r_0148 + 5.5556e-06 prot_A0A1G4M7N3 -> 2 ADP in the cytoplasm. adenylate kinase (No1), encoded by FAP7 [A0A1G4M7N3_LACFM].
- pmet_r_0148 + 5.5556e-06 prot_A0A1G4MJL6 -> 2 ADP in the cytoplasm. adenylate kinase (No2), encoded by ADK1 [A0A1G4MJL6_LACFM].
- 7,8-dihydroneopterin 3'-triphosphate + 3 H2O + 1.2346e-07 prot_A0A1G4MI71 -> 7,8-dihydroneopterin + 2 H+ + 3 phosphate in the cytoplasm. alkaline phosphatase (dihydroneopterin) (No1), encoded by PHO8 [A0A1G4MI71_LACFM].
- ATP + thiamine + 0.0040258 prot_A0A1G4MGI9 -> AMP + H+ + TDP in the cytoplasm. thiamine diphosphokinase (No1), encoded by THI80 [A0A1G4MGI9_LACFM].
- ATP + TDP + 0.0040258 prot_A0A1G4MGI9 -> ADP + thiamine(1+) triphosphate(4-) in the cytoplasm. thiamine-diphosphate kinase (No1), encoded by THI80 [A0A1G4MGI9_LACFM].